MapMan bin: Protein homeostasis > protein quality control > mitochondrial Hsp70 chaperone system > nucleotide exchange factor (MGE)
Species: Triticum dicoccoides
Database: MapMan bin assignment (PLAZA 5.0)
Identifier: 19.1.3.3
Parent bin: Protein homeostasis > protein quality control > mitochondrial Hsp70 chaperone system

Genes assigned to this bin (2):
- LOC119308755 (grpE protein homolog 2, mitochondrial-like)
- TRIDC5AG028790
